Phospholipase D signaling pathway - Ovis aries (sheep)
KEGG pathway oas04072
Organism: Ovis aries (sheep) (Eukaryotes > Animals > Mammals > Artiodactyla)
The steps and any description are KEGG's general ones. This genome's genes are matched to them by orthology.
Class: Environmental Information Processing > Signal transduction

Phospholipase D (PLD) is an essential enzyme responsible for the production of the lipid second messenger phosphatidic acid (PA), which is involved in fundamental cellular processes, including membrane trafficking, actin cytoskeleton remodeling, cell proliferation and cell survival. PLD activity can be stimulated by a large number of cell surface receptors and is elaborately regulated by intracellular factors, including protein kinase C isoforms, small GTPases of the ARF, Rho and Ras families and the phosphoinositide, phosphatidylinositol 4,5-bisphosphate (PIP2). The PLD-produced PA activates signaling proteins and acts as a node within the membrane to which signaling proteins translocate. Several signaling proteins, including Raf-1 and mTOR, directly bind PA to mediate translocation or activation, respectively.

[Interactions and regulation (reference wiring, genes placed by orthology)]
PDGFA group (PDGFA, PDGFB, PDGFD, PDGFC) activates EGFR group (EGFR, PDGFRA, PDGFRB, KIT, INSR).
EGFR group activates GRB2/114110058 [GRB2], SHC1 group (SHC1, SHC2, SHC3, SHC4), GAB1/GAB2, PTPN11/101107037 [PTPN11] and PIK3CB group (PIK3CB, PIK3CA, PIK3CD, PIK3R3, PIK3R2, PIK3R1).
SHC1 group activates SOS1/SOS2.
SOS1/SOS2 activates HRAS group (HRAS, KRAS, NRAS, MRAS, RRAS, RRAS2, 114114919 [HRAS]).
HRAS group activates RALGDS.
RALGDS activates RALA/RALB.
RALA/RALB activates PLD2/PLD1.
PLD2/PLD1 activates Phosphatidate.
Phosphatidate activates MTOR, SPHK1/SPHK2, RAF1 and PIP5K1A/PIP5K1B/PIP5K1C.
RAF1 activates MAP2K1/MAP2K2 by phosphorylation.
MAP2K1/MAP2K2 activates MAPK1/MAPK3 by phosphorylation.
SPHK1/SPHK2 activates Sphingosine 1-phosphate.
PIP5K1A/PIP5K1B/PIP5K1C activates 1-Phosphatidyl-D-myo-inositol 4,5-bisphosphate.
1-Phosphatidyl-D-myo-inositol 4,5-bisphosphate activates PLD2/PLD1.
GRB2/114110058 [GRB2] activates SOS1/SOS2.
PTPN11/101107037 [PTPN11] activates SOS1/SOS2.
GAB1/GAB2 activates SOS1/SOS2.
PIK3CB group activates Phosphatidylinositol-3,4,5-trisphosphate.
Phosphatidylinositol-3,4,5-trisphosphate activates AKT3/AKT2/AKT1, ARF1 group (ARF1, ARF6, 101123118 [ARF1_2], 101120590 [ARF1_2]) and RHOA/114116812 [RHOA]/101106246 [RHOA].
AKT3/AKT2/AKT1 inhibits TSC1/TSC2 by phosphorylation.
TSC1/TSC2 inhibits RHEB.
RHEB activates MTOR.
RHOA/114116812 [RHOA]/101106246 [RHOA] activates PLD2/PLD1.
ARF1 group activates PLD2/PLD1.
KITLG activates EGFR group.
INS activates EGFR group.
PLCG1/PLCG2 activates D-myo-Inositol 1,4,5-trisphosphate and Diacylglycerol.
Diacylglycerol activates PRKCA.
PRKCA activates PLD2/PLD1.
F2 activates AGTR1 group (AGTR1, F2R, GRM1, GRM2, GRM3, GRM4, GRM5, GRM6, GRM7, GRM8, AVPR1A, AVPR1B, AVPR2, LPAR1, LPAR2, LPAR3, LPAR4, LPAR5, LPAR6, PTGFR, CXCR2, 101108811 [CXCR1]).
AGTR1 group indirectly activates PLCB1 group (PLCB1, PLCB2, PLCB3, PLCB4).
AGTR1 group activates GNA12, GNA13 and GNAS/101102411 [GNAS].
GNA12 activates PTK2B.
PTK2B activates RHOA/114116812 [RHOA]/101106246 [RHOA].
PLCB1 group activates Diacylglycerol.
GNAS/101102411 [GNAS] activates ADCY1 group (ADCY1, ADCY2, ADCY3, ADCY4, ADCY5, ADCY6, ADCY7, ADCY8, ADCY9).
ADCY1 group activates 3',5'-Cyclic AMP.
3',5'-Cyclic AMP activates RAPGEF3/RAPGEF4.
RAPGEF3/RAPGEF4 activates RRAS/RRAS2.
RRAS/RRAS2 activates PLD2/PLD1.
GNA13 activates PIK3CG/PIK3R5/PIK3R6.
PIK3CG/PIK3R5/PIK3R6 activates Phosphatidylinositol-3,4,5-trisphosphate.
Phosphatidylinositol-3,4,5-trisphosphate activates CYTH2 group (CYTH2, CYTH1, CYTH3, CYTH4).
CYTH2 group activates ARF1/101123118 [ARF1_2]/101120590 [ARF1_2].
ARF1/101123118 [ARF1_2]/101120590 [ARF1_2] activates PLD2/PLD1.
AGT activates AGTR1 group.
101113211 [IGH] activates FCER1A/MS4A2/FCER1G.
FCER1A/MS4A2/FCER1G activates FYN and SYK.
FYN activates GAB2 by phosphorylation.
GAB2 activates PIK3CB group.
SYK activates GAB2 by phosphorylation.
AVP activates AGTR1 group.
Prostaglandin F2alpha activates AGTR1 group.
1-Acyl-sn-glycerol 3-phosphate activates AGTR1 group.
L-Glutamate activates AGTR1 group.
CXCL8 activates AGTR1 group.

[Genes]
PDGFA (114110564): platelet-derived growth factor subunit A isoform X2 [K04359]
PDGFB (443545): platelet-derived growth factor subunit B precursor [K17386]
PDGFD (101117784): platelet-derived growth factor D isoform X3 [K05450]
PDGFC (101112600): platelet-derived growth factor C isoform X4 [K05450]
KITLG (443371): kit ligand precursor [K05461]
INS (114110121): insulin [K04526]
EGFR (780479): epidermal growth factor receptor isoform X1 [K04361; EC 2.7.10.1]
PDGFRA (101106012): platelet-derived growth factor receptor alpha [K04363; EC 2.7.10.1]
PDGFRB (101122783): platelet-derived growth factor receptor beta isoform X1 [K05089; EC 2.7.10.1]
KIT (780504): mast/stem cell growth factor receptor Kit precursor [K05091; EC 2.7.10.1]
INSR (443431): insulin receptor isoform X1 [K04527; EC 2.7.10.1]
GRB2 (101109893): growth factor receptor-bound protein 2 isoform X5 [K04364]
114110058: growth factor receptor-bound protein 2 [K04364]
GAB1 (101112165): GRB2-associated-binding protein 1 isoform X4 [K09593]
GAB2 (101115743): GRB2-associated-binding protein 2 isoform X1 [K08091]
SHC1 (101113548): SHC-transforming protein 1 isoform X1 [K06279]
SHC2 (101113847): SHC-transforming protein 2 [K17447]
SHC3 (101107936): SHC-transforming protein 3 [K17448]
SHC4 (101110241): SHC-transforming protein 4 isoform X1 [K17449]
PTPN11 (101114308): tyrosine-protein phosphatase non-receptor type 11 isoform X3 [K07293; EC 3.1.3.48]
101107037: tyrosine-protein phosphatase non-receptor type 11-like isoform X4 [K07293; EC 3.1.3.48]
SOS1 (101118865): son of sevenless homolog 1 isoform X2 [K03099]
SOS2 (101102732): son of sevenless homolog 2 isoform X1 [K03099]
HRAS (101104357): GTPase HRas isoform X1 [K02833]
114114919: GTPase HRas-like [K02833]
KRAS (101114005): GTPase KRas isoform X1 [K07827]
NRAS (101102438): GTPase NRas [K07828]
MRAS (101110290): ras-related protein M-Ras [K07831]
RRAS (101107545): ras-related protein R-Ras [K07829]
RRAS2 (101118556): ras-related protein R-Ras2 isoform X1 [K07830]
RALGDS (101118864): ral guanine nucleotide dissociation stimulator isoform X5 [K08732]
RALA (101121767): ras-related protein Ral-A isoform X2 [K07834]
RALB (101113566): ras-related protein Ral-B isoform X3 [K07835]
PIK3CB (101109759): phosphatidylinositol 4,5-bisphosphate 3-kinase catalytic subunit beta isoform [K00922; EC 2.7.1.153]
PIK3CA (101110015): phosphatidylinositol 4,5-bisphosphate 3-kinase catalytic subunit alpha isoform [K00922; EC 2.7.1.153]
PIK3CD (101117348): phosphatidylinositol 4,5-bisphosphate 3-kinase catalytic subunit delta isoform isoform X3 [K00922; EC 2.7.1.153]
PIK3R3 (101123247): phosphatidylinositol 3-kinase regulatory subunit gamma isoform X1 [K02649]
PIK3R2 (101111546): phosphatidylinositol 3-kinase regulatory subunit beta isoform X2 [K02649]
PIK3R1 (101121455): phosphatidylinositol 3-kinase regulatory subunit alpha isoform X3 [K02649]
AKT3 (101118462): RAC-gamma serine/threonine-protein kinase isoform X2 [K04456; EC 2.7.11.1]
AKT2 (101119242): RAC-beta serine/threonine-protein kinase [K04456; EC 2.7.11.1]
AKT1 (100294652): RAC-alpha serine/threonine-protein kinase [K04456; EC 2.7.11.1]
TSC1 (101119127): hamartin isoform X1 [K07206]
TSC2 (101115088): tuberin isoform X1 [K07207]
RHEB (100302069): GTP-binding protein Rheb [K07208]
MTOR (100271659): serine/threonine-protein kinase mTOR [K07203; EC 2.7.11.1]
RHOA (100302078): transforming protein RhoA [K04513]
114116812: transforming protein RhoA-like [K04513]
101106246: transforming protein RhoA [K04513]
ARF1 (100302302): ADP-ribosylation factor 1 [K07937]
101123118: ADP-ribosylation factor 1 [K07937]
101120590: ADP-ribosylation factor 2 [K07937]
ARF6 (100302306): ADP-ribosylation factor 6 [K07941]
PLCG1 (101103341): 1-phosphatidylinositol 4,5-bisphosphate phosphodiesterase gamma-1 isoform X1 [K01116; EC 3.1.4.11]
PLCG2 (101122126): 1-phosphatidylinositol 4,5-bisphosphate phosphodiesterase gamma-2 isoform X1 [K05859; EC 3.1.4.11]
101113211: immunoglobulin heavy chain [K06856]
FCER1A (100144427): high affinity immunoglobulin epsilon receptor subunit alpha precursor [K08089]
MS4A2 (443203): high affinity immunoglobulin epsilon receptor subunit beta [K08090]
FCER1G (443204): high affinity immunoglobulin epsilon receptor subunit gamma isoform X2 [K07983]
FYN (101109363): tyrosine-protein kinase Fyn isoform X1 [K05703; EC 2.7.10.2]
SYK (101105303): tyrosine-protein kinase SYK isoform X1 [K05855; EC 2.7.10.2]
PRKCA (101110074): protein kinase C alpha type isoform X1 [K02677; EC 2.7.11.13]
PLD2 (101110687): phospholipase D2 isoform X2 [K01115; EC 3.1.4.4]
PLD1 (101114661): phospholipase D1 isoform X1 [K01115; EC 3.1.4.4]
PLA2G4A (101111472): cytosolic phospholipase A2 [K16342; EC 3.1.1.4]
PLA2G4B (101115372): cytosolic phospholipase A2 beta isoform X1 [K16342; EC 3.1.1.4]
PLA2G4E (101115878): cytosolic phospholipase A2 epsilon isoform X2 [K16342; EC 3.1.1.4]
PLA2G4D (101116150): cytosolic phospholipase A2 delta isoform X1 [K16342; EC 3.1.1.4]
PLA2G4F (101116403): cytosolic phospholipase A2 zeta isoform X1 [K16342; EC 3.1.1.4]
AGPAT1 (443121): 1-acyl-sn-glycerol-3-phosphate acyltransferase alpha isoform X2 [K13509; EC 2.3.1.51]
AGPAT2 (101114511): 1-acyl-sn-glycerol-3-phosphate acyltransferase beta [K13509; EC 2.3.1.51]
AGPAT3 (101107246): 1-acyl-sn-glycerol-3-phosphate acyltransferase gamma [K13523; EC 2.3.1.51, 2.3.1.-]
AGPAT4 (101112654): 1-acyl-sn-glycerol-3-phosphate acyltransferase delta isoform X1 [K13523; EC 2.3.1.51, 2.3.1.-]
AGPAT5 (101103870): 1-acyl-sn-glycerol-3-phosphate acyltransferase epsilon isoform X1 [K19007; EC 2.3.1.51]
SPHK1 (101105263): sphingosine kinase 1 isoform X1 [K04718; EC 2.7.1.91]
SPHK2 (101106964): sphingosine kinase 2 isoform X1 [K04718; EC 2.7.1.91]
RAF1 (101103190): RAF proto-oncogene serine/threonine-protein kinase [K04366; EC 2.7.11.1]
MAP2K1 (101123635): dual specificity mitogen-activated protein kinase kinase 1 isoform X2 [K04368; EC 2.7.12.2]
MAP2K2 (101113846): dual specificity mitogen-activated protein kinase kinase 2 isoform X1 [K04369; EC 2.7.12.2]
MAPK1 (101115485): mitogen-activated protein kinase 1 isoform X2 [K04371; EC 2.7.11.24]
MAPK3 (101123008): mitogen-activated protein kinase 3 [K04371; EC 2.7.11.24]
PIP5K1A (101114069): phosphatidylinositol 4-phosphate 5-kinase type-1 alpha isoform X7 [K00889; EC 2.7.1.68]
PIP5K1B (101107667): phosphatidylinositol 4-phosphate 5-kinase type-1 beta isoform X2 [K00889; EC 2.7.1.68]
PIP5K1C (101115537): phosphatidylinositol 4-phosphate 5-kinase type-1 gamma isoform X7 [K00889; EC 2.7.1.68]
DGKH (101108320): diacylglycerol kinase eta [K00901; EC 2.7.1.107]
DGKE (101119735): diacylglycerol kinase epsilon isoform X1 [K00901; EC 2.7.1.107]
DGKD (101112442): diacylglycerol kinase delta isoform X1 [K00901; EC 2.7.1.107]
DGKG (101114659): diacylglycerol kinase gamma isoform X1 [K00901; EC 2.7.1.107]
DGKB (101102720): diacylglycerol kinase beta isoform X3 [K00901; EC 2.7.1.107]
DGKA (101113224): diacylglycerol kinase alpha isoform X1 [K00901; EC 2.7.1.107]
DGKI (101108481): diacylglycerol kinase iota isoform X2 [K00901; EC 2.7.1.107]
DGKQ (101106172): diacylglycerol kinase theta isoform X2 [K00901; EC 2.7.1.107]
DGKZ (101117698): diacylglycerol kinase zeta isoform X1 [K00901; EC 2.7.1.107]
DGKK (101110739): diacylglycerol kinase kappa [K00901; EC 2.7.1.107]
PLPP3 (101102020): phospholipid phosphatase 3 isoform X1 [K01080; EC 3.1.3.4, 3.1.3.113, 3.1.3.114, 3.1.3.115]
PLPP2 (101106938): phospholipid phosphatase 2 isoform X1 [K01080; EC 3.1.3.4, 3.1.3.113, 3.1.3.114, 3.1.3.115]
PLPP1 (101115312): phospholipid phosphatase 1 isoform X2 [K01080; EC 3.1.3.4, 3.1.3.113, 3.1.3.114, 3.1.3.115]
F2 (100307041): prothrombin precursor [K01313; EC 3.4.21.5]
AGT (101119440): angiotensinogen [K09821]
AVP (443477): vasopressin-neurophysin 2-copeptin precursor [K05242]
CXCL8 (443418): interleukin-8 precursor [K10030]
AGTR1 (443107): type-1 angiotensin II receptor [K04166]
F2R (101105757): proteinase-activated receptor 1 isoform X1 [K03914]
GRM1 (443101): metabotropic glutamate receptor 1 isoform X1 [K04603]
GRM2 (101116870): metabotropic glutamate receptor 2 [K04605]
GRM3 (101113057): metabotropic glutamate receptor 3 [K04606]
GRM4 (101119427): metabotropic glutamate receptor 4 isoform X1 [K04607]
GRM5 (443069): metabotropic glutamate receptor 5 isoform X1 [K04604]
GRM6 (443292): metabotropic glutamate receptor 6 [K04608]
GRM7 (443520): metabotropic glutamate receptor 7 isoform X1 [K04609]
GRM8 (101108742): metabotropic glutamate receptor 8 isoform X1 [K04610]
AVPR1A (100528010): vasopressin V1a receptor [K04226]
AVPR1B (443050): vasopressin V1b receptor [K04227]
AVPR2 (100528011): vasopressin V2 receptor [K04228]
LPAR1 (443346): lysophosphatidic acid receptor 1 [K04289]
LPAR2 (101104572): LOW QUALITY PROTEIN: lysophosphatidic acid receptor 2 [K04291]
LPAR3 (101111138): lysophosphatidic acid receptor 3 [K04294]
LPAR4 (101118506): lysophosphatidic acid receptor 4 [K04275]
LPAR5 (101109610): lysophosphatidic acid receptor 5 [K08390]
LPAR6 (101114118): lysophosphatidic acid receptor 6 [K04273]
PTGFR (443366): prostaglandin F2-alpha receptor [K04262]
101108811: C-X-C chemokine receptor type 2 isoform X1 [K04175]
CXCR2 (101110214): C-X-C chemokine receptor type 2 [K05050]
PLCB1 (101103585): 1-phosphatidylinositol 4,5-bisphosphate phosphodiesterase beta-1 isoform X1 [K05858; EC 3.1.4.11]
PLCB2 (101113074): 1-phosphatidylinositol 4,5-bisphosphate phosphodiesterase beta-2 isoform X1 [K05858; EC 3.1.4.11]
PLCB3 (101116105): 1-phosphatidylinositol 4,5-bisphosphate phosphodiesterase beta-3 [K05858; EC 3.1.4.11]
PLCB4 (101106864): 1-phosphatidylinositol 4,5-bisphosphate phosphodiesterase beta-4 isoform X9 [K05858; EC 3.1.4.11]
GNA12 (101111070): guanine nucleotide-binding protein subunit alpha-12 isoform X1 [K04346]
PTK2B (101106906): protein-tyrosine kinase 2-beta isoform X1 [K05871; EC 2.7.10.2]
GNA13 (101117003): guanine nucleotide-binding protein subunit alpha-13 [K04639]
PIK3CG (101102896): phosphatidylinositol 4,5-bisphosphate 3-kinase catalytic subunit gamma isoform isoform X1 [K21289; EC 2.7.1.153]
PIK3R5 (101109983): phosphoinositide 3-kinase regulatory subunit 5 isoform X1 [K21290]
PIK3R6 (101109720): phosphoinositide 3-kinase regulatory subunit 6 isoform X1 [K21290]
CYTH2 (100216436): cytohesin-2 [K18441]
CYTH1 (101112995): cytohesin-1 isoform X6 [K18441]
CYTH3 (101105381): cytohesin-3 isoform X2 [K18441]
CYTH4 (101103309): cytohesin-4 isoform X1 [K18441]
GNAS (101115640): guanine nucleotide-binding protein G(s) subunit alpha isoforms short isoform X5 [K04632]
101102411: neuroendocrine secretory protein 55 [K04632]
ADCY1 (101117327): adenylate cyclase type 1 isoform X1 [K08041; EC 4.6.1.1]
ADCY2 (101102089): adenylate cyclase type 2 [K08042; EC 4.6.1.1]
ADCY3 (101108203): adenylate cyclase type 3 isoform X1 [K08043; EC 4.6.1.1]
ADCY4 (101119139): adenylate cyclase type 4 isoform X1 [K08044; EC 4.6.1.1]
ADCY5 (105602258): adenylate cyclase type 5 [K08045; EC 4.6.1.1]
ADCY6 (101105735): adenylate cyclase type 6 isoform X2 [K08046; EC 4.6.1.1]
ADCY7 (101112667): adenylate cyclase type 7 isoform X7 [K08047; EC 4.6.1.1]
ADCY8 (101121944): adenylate cyclase type 8 isoform X1 [K08048; EC 4.6.1.1]
ADCY9 (101122401): adenylate cyclase type 9 [K08049; EC 4.6.1.1]
RAPGEF3 (101109786): rap guanine nucleotide exchange factor 3 isoform X1 [K08014]
RAPGEF4 (101112196): rap guanine nucleotide exchange factor 4 isoform X8 [K04351]
DNM1 (101108737): dynamin-1 isoform X5 [K01528; EC 3.6.5.5]
DNM3 (101107117): dynamin-3 isoform X3 [K01528; EC 3.6.5.5]
DNM2 (101115027): dynamin-2 isoform X5 [K23484; EC 3.6.5.5]

[Compounds on the reference map, across all species]
L-Glutamate; Calcium cation; Diacylglycerol; Phosphatidate; 3',5'-Cyclic AMP; Prostaglandin F2alpha; 1-Acyl-sn-glycerol 3-phosphate; D-myo-Inositol 1,4,5-trisphosphate; 1-Phosphatidyl-D-myo-inositol 4,5-bisphosphate; Phosphatidylinositol-3,4,5-trisphosphate; Sphingosine 1-phosphate

[Related pathways]
Glycerolipid metabolism; MAPK signaling pathway; Ras signaling pathway; Calcium signaling pathway; cAMP signaling pathway; Sphingolipid signaling pathway; Endocytosis; mTOR signaling pathway; PI3K-Akt signaling pathway; Fc epsilon RI signaling pathway

[References]
Oude Weernink PA et al. Phospholipase D signaling: orchestration by PIP2 and small GTPases. Naunyn Schmiedebergs Arch Pharmacol 374:399-411 (2007) doi:10.1007/s00210-007-0131-4
Selvy PE et al. Phospholipase D: enzymology, functionality, and chemical modulation. Chem Rev 111:6064-119 (2011) doi:10.1021/cr200296t
Brandenburg LO et al. Role of phospholipase d in g-protein coupled receptor function. Membranes (Basel) 4:302-18 (2014) doi:10.3390/membranes4030302
Oude Weernink PA et al. Dynamic phospholipid signaling by G protein-coupled receptors. Biochim Biophys Acta 1768:888-900 (2007) doi:10.1016/j.bbamem.2006.09.012
Foster DA et al. Phospholipase D and the maintenance of phosphatidic acid levels for regulation of mammalian target of rapamycin (mTOR). J Biol Chem 289:22583-8 (2014) doi:10.1074/jbc.R114.566091
Jenkins GM and Frohman MA. Phospholipase D: a lipid centric review. Cell Mol Life Sci 62:2305-16 (2005) doi:10.1007/s00018-005-5195-z
Metcalfe DD et al. Mechanisms of mast cell signaling in anaphylaxis. J Allergy Clin Immunol 124:639-46; quiz 647-8 (2009) doi:10.1016/j.jaci.2009.08.035
Kalesnikoff J and Galli SJ. New developments in mast cell biology. Nat Immunol 9:1215-23 (2008) doi:10.1038/ni.f.216
Cockcroft S et al. Signalling role for ARF and phospholipase D in mast cell exocytosis stimulated by crosslinking of the high affinity FcepsilonR1 receptor. Mol Immunol 38:1277-82 (2002) doi:10.1016/S0161-5890(02)00075-5
Lee CS et al. The roles of phospholipase D in EGFR signaling. Biochim Biophys Acta 1791:862-8 (2009) doi:10.1016/j.bbalip.2009.04.007
Lee CS et al. The phox homology domain of phospholipase D activates dynamin GTPase activity and accelerates EGFR endocytosis. Nat Cell Biol 8:477-84 (2006) doi:10.1038/ncb1401
Kam Y and Exton JH. Role of phospholipase D1 in the regulation of mTOR activity by lysophosphatidic acid. FASEB J 18:311-9 (2004) doi:10.1096/fj.03-0731com
Kozawa O et al. Involvement of phosphatidylinositol 3'-kinase in stem-cell-factor-induced phospholipase D activation and arachidonic acid release. Eur J Biochem 248:149-55 (1997) PMID:9310372
Slaaby R et al. Insulin-induced phospholipase D1 and phospholipase D2 activity in human embryonic kidney-293 cells mediated by the phospholipase C gamma and protein kinase C alpha signalling cascade. Biochem J 351 Pt 3:613-9 (2000) doi:10.1042/bj3510613
Fahimi-Vahid M et al. Distinct signaling pathways mediate cardiomyocyte phospholipase D stimulation by endothelin-1 and thrombin. J Mol Cell Cardiol 34:441-53 (2002) doi:10.1006/jmcc.2002.1525
Freeman EJ. The Ang II-induced growth of vascular smooth muscle cells involves a phospholipase D-mediated signaling mechanism. Arch Biochem Biophys 374:363-70 (2000) doi:10.1006/abbi.1999.1608
Naro F et al. Role of phospholipase C and D signalling pathways in vasopressin-dependent myogenic differentiation. PMID:9119890
Murdoch C and Finn A. Chemokine receptors and their role in inflammation and infectious diseases. Blood 95:3032-43 (2000)
Sugiyama T et al. Prostaglandin F2 alpha-stimulated phospholipase D activation in osteoblast-like MC3T3-E1 cells: involvement in sustained 1,2-diacylglycerol production. Biochem J 298 ( Pt 2):479-84 (1994) PMID:8135758
Foster DA. Regulation of mTOR by phosphatidic acid? Cancer Res 67:1-4 (2007) doi:10.1158/0008-5472.CAN-06-3016
Delon C et al. Sphingosine kinase 1 is an intracellular effector of phosphatidic acid. J Biol Chem 279:44763-74 (2004) doi:10.1074/jbc.M405771200
Park JB et al. Phospholipase signalling networks in cancer. Nat Rev Cancer 12:782-92 (2012) doi:10.1038/nrc3379
Foster DA. Phosphatidic acid signaling to mTOR: signals for the survival of human cancer cells. Biochim Biophys Acta 1791:949-55 (2009) doi:10.1016/j.bbalip.2009.02.009
